Heme O biosynthesis in Chiayiivirga flava

Class: Porphyrin-containing compound metabolism. Proteins placed by automatic annotation (unreviewed entries).

Sub-pathway: heme O from protoheme
Step 1 of 1: heme o synthase (EC 2.5.1.141). Genes: cyoE (HNQ52_002672, A0A7W8G175)
  heme b + (2E,6E)-farnesyl diphosphate + H2O = Fe(II)-heme o + diphosphate [RHEA:28070]
